Molybdopterin biosynthesis in Sphingobacterium cellulitidis

Class: Cofactor biosynthesis. Proteins placed by automatic annotation (unreviewed entries).

Member: molybdopterin molybdotransferase (EC 2.10.1.1). Genes: moeA (GCM10011516_11400, A0A8H9FYH4)
  adenylyl-molybdopterin + molybdate = Mo-molybdopterin + AMP + H(+) [RHEA:35047]
Member: cyclic pyranopterin monophosphate synthase (EC 4.6.1.17). Genes: moaC (GCM10011516_11410, A0A8H9FYF5)
  (8S)-3',8-cyclo-7,8-dihydroguanosine 5'-triphosphate = cyclic pyranopterin phosphate + diphosphate [RHEA:49580]
Other members. Genes: moaD (GCM10011516_11500, A0A8H9FZL5)
